L-arginine biosynthesis in Pipra filicauda

Class: Amino-acid biosynthesis. Proteins placed by automatic annotation (unreviewed entries).

Sub-pathway: L-arginine from L-ornithine and carbamoyl phosphate
Step 2 of 3: argininosuccinate synthase (EC 6.3.4.5). Genes: ASS1 (A0A6J2I4Y7)
  L-citrulline + L-aspartate + ATP = 2-(N(omega)-L-arginino)succinate + AMP + diphosphate + H(+) [RHEA:10932]
